# Bile secretion - Desmodus rotundus (common vampire bat)
KEGG pathway dro04976
Organism: Desmodus rotundus (common vampire bat) (Eukaryotes > Animals > Mammals > Chiroptera)
Projected from a reference pathway through KEGG orthologs, so not all of it need apply to this organism.
Class: Organismal Systems > Digestive system

Bile is a vital secretion, essential for digestion and absorption of fats and fat-soluble vitamins in the small intestine. Moreover, bile is an important route of elimination for excess cholesterol and many waste product, bilirubin, drugs and toxic compounds. Bile secretion depends on the function of membrane transport systems in hepatocytes and cholangiocytes and on the structural and functional integrity of the biliary tree. The hepatocytes generate the so-called primary bile in their canaliculi. Cholangiocytes modify the canalicular bile by secretory and reabsorptive processes as bile passes through the bile ducts. The main solutes in bile are bile acids, which stimulate bile secretion osmotically, as well as facilitate the intestinal absorption of dietary lipids by their detergent properties. Bile acids are also important signalling molecules. Through the activation of nuclear receptors, they regulate their own synthesis and transport rates.

[Interactions and regulation (reference wiring, genes placed by orthology)]
Cholic acid/Chenodeoxycholate/Taurocholate binds NR1H4.
NR1H4 binds RXRA.
NR1H4 induces expression of NR0B2, ABCB11 and ABCC2.
NR0B2 represses expression of CYP7A1, SLCO1A2/112318472 [SLCO1B] and SLC10A1.
NR1H4 induces expression of ABCB4 and the complex of SLC51A + SLC51B.
SCTR activates GNAS/112303827 [GNAS].
GNAS/112303827 [GNAS] activates ADCY1 group (ADCY1, ADCY2, ADCY3, ADCY4, ADCY5, ADCY6, ADCY7, ADCY8, ADCY9).
ADCY1 group activates 3',5'-Cyclic AMP.
3',5'-Cyclic AMP activates PRKACB/PRKACA.
PRKACB/PRKACA activates CFTR.

[Genes]
EPHX1 (112318922): epoxide hydrolase 1 [K01253; EC 3.3.2.9]
SLCO1A2 (112318471): solute carrier organic anion transporter family member 1A2 [K03460]
112318472: solute carrier organic anion transporter family member 1B3-like [K05043]
SLC10A1 (112311926): sodium/bile acid cotransporter [K14341]
SLC22A7 (112302321): solute carrier family 22 member 7 isoform X1 [K08204]
SLC22A8 (112317334): solute carrier family 22 member 8 [K08205]
HMGCR (112307523): 3-hydroxy-3-methylglutaryl-Coenzyme A reductase [K00021; EC 1.1.1.34]
SCARB1 (112310844): scavenger receptor class B member 1 [K13885]
LDLR (112301407): low-density lipoprotein receptor [K12473]
NCEH1 (112307538): neutral cholesterol ester hydrolase 1 isoform X1 [K14349; EC 3.1.1.-]
CYP7A1 (112315717): cholesterol 7-alpha-monooxygenase [K00489; EC 1.14.14.23]
NR1H4 (112321790): bile acid receptor isoform X1 [K08537]
RXRA (112306469): retinoic acid receptor RXR-alpha [K08524]
NR0B2 (112299015): nuclear receptor subfamily 0 group B member 2 [K08563]
112320082: UDP-glucuronosyltransferase 2A2 isoform X1 [K00699; EC 2.4.1.17]
112320101: UDP-glucuronosyltransferase 2B31-like isoform X1 [K00699; EC 2.4.1.17]
112320131: UDP-glucuronosyltransferase 2A3-like [K00699; EC 2.4.1.17]
112307765: UDP-glucuronosyltransferase 1-1-like isoform X1 [K00699; EC 2.4.1.17]
112307883: UDP-glucuronosyltransferase 1-10-like [K00699; EC 2.4.1.17]
SULT2A1 (112312826): LOW QUALITY PROTEIN: bile salt sulfotransferase [K11822; EC 2.8.2.14]
112313480: bile salt sulfotransferase-like [K11822; EC 2.8.2.14]
SLC27A5 (112313581): bile acyl-CoA synthetase isoform X1 [K08748; EC 6.2.1.7]
BAAT (112304453): bile acid-CoA:amino acid N-acyltransferase [K00659; EC 2.3.1.65, 3.1.2.27, 3.1.2.2]
AQP9 (112311648): aquaporin-9 isoform X1 [K09877]
ABCG5 (112298159): ATP-binding cassette sub-family G member 5 [K05683]
ABCG8 (112298158): ATP-binding cassette sub-family G member 8 [K05684]
ABCB11 (112322268): bile salt export pump isoform X1 [K05664]
ABCC2 (112300201): canalicular multispecific organic anion transporter 1 [K05666]
112317713: ATP-binding cassette sub-family G member 2-like [K05681]
112317785: ATP-binding cassette sub-family G member 2 isoform X1 [K05681]
CA2 (112320764): carbonic anhydrase 2 [K18245; EC 4.2.1.1]
SLC4A2 (112308281): anion exchange protein 2 isoform X1 [K13855]
ABCB1 (112302615): multidrug resistance protein 1 [K05658; EC 7.6.2.2]
ABCB4 (112302075): phosphatidylcholine translocator ABCB4 [K05659; EC 7.6.2.2]
SLC9A1 (112299258): sodium/hydrogen exchanger 1 [K05742]
SLC4A5 (112303008): electrogenic sodium bicarbonate cotransporter 4 [K13857]
ABCC3 (112316489): canalicular multispecific organic anion transporter 2 [K05667]
ABCC4 (112310725): multidrug resistance-associated protein 4 [K05673]
SLC51A (112320680): organic solute transporter subunit alpha [K14360]
SLC51B (112311939): LOW QUALITY PROTEIN: organic solute transporter subunit beta [K14361]
KCNN2 (112307200): small conductance calcium-activated potassium channel protein 2 isoform X1 [K04943]
ATP1A4 (112315807): sodium/potassium-transporting ATPase subunit alpha-4 [K01539; EC 7.2.2.13]
ATP1A3 (112320186): sodium/potassium-transporting ATPase subunit alpha-3 [K01539; EC 7.2.2.13]
ATP1A1 (112313776): sodium/potassium-transporting ATPase subunit alpha-1 isoform X1 [K01539; EC 7.2.2.13]
ATP1A2 (112317734): sodium/potassium-transporting ATPase subunit alpha-2 [K01539; EC 7.2.2.13]
ATP1B4 (112310823): protein ATP1B4 isoform X1 [K01540]
ATP1B2 (112308526): sodium/potassium-transporting ATPase subunit beta-2 [K01540]
ATP1B3 (112301115): sodium/potassium-transporting ATPase subunit beta-3 [K01540]
ATP1B1 (112298654): sodium/potassium-transporting ATPase subunit beta-1 [K01540]
FXYD2 (112314310): sodium/potassium-transporting ATPase subunit gamma isoform X1 [K01538]
SCTR (112313047): secretin receptor [K04588]
GNAS (112303826): guanine nucleotide-binding protein G(s) subunit alpha isoforms XLas isoform X1 [K04632]
112303827: neuroendocrine secretory protein 55-like [K04632]
ADCY1 (112306844): adenylate cyclase type 1 [K08041; EC 4.6.1.1]
ADCY2 (112321008): adenylate cyclase type 2 [K08042; EC 4.6.1.1]
ADCY3 (112297750): adenylate cyclase type 3 [K08043; EC 4.6.1.1]
ADCY4 (112300586): adenylate cyclase type 4 [K08044; EC 4.6.1.1]
ADCY5 (112320488): adenylate cyclase type 5 [K08045; EC 4.6.1.1]
ADCY6 (112318673): adenylate cyclase type 6 isoform X1 [K08046; EC 4.6.1.1]
ADCY7 (112296774): adenylate cyclase type 7 [K08047; EC 4.6.1.1]
ADCY8 (112315487): adenylate cyclase type 8 isoform X1 [K08048; EC 4.6.1.1]
ADCY9 (112298360): adenylate cyclase type 9 [K08049; EC 4.6.1.1]
PRKACB (112309395): cAMP-dependent protein kinase catalytic subunit beta [K04345; EC 2.7.11.11]
PRKACA (112301523): cAMP-dependent protein kinase catalytic subunit alpha [K04345; EC 2.7.11.11]
CFTR (112300407): cystic fibrosis transmembrane conductance regulator isoform X1 [K05031; EC 5.6.1.6]
SLC4A4 (112322038): electrogenic sodium bicarbonate cotransporter 1 isoform X1 [K13575]
AQP4 (112322551): aquaporin-4 [K09866]
AQP1 (112307005): aquaporin-1 [K09864]
SLC10A2 (112321405): ileal sodium/bile acid cotransporter [K14342]
112310392: sodium/glucose cotransporter 1-like [K14158]
SLC5A1 (112310404): sodium/glucose cotransporter 1 [K14158]
SLC9A3 (112321037): sodium/hydrogen exchanger 3 isoform X1 [K12040]
SLC2A1 (112299413): solute carrier family 2, facilitated glucose transporter member 1 [K07299]

[Compounds on the reference map, across all species]
H2O; CO2; Acetyl-CoA; 2-Oxoglutarate; D-Glucose; Glutathione; H+; Choline; Cholesterol; Potassium cation; HCO3-; Spermidine; L-Carnitine; Urate; Bilirubin; Folate; 3',5'-Cyclic AMP; Prostaglandin E2; Prostaglandin F2alpha; Cholic acid; Cl-; Cortisol; Spermine; Serotonin; Salicylate; Phospholipid; 3',5'-Cyclic GMP; Sodium cation; Carbonic acid; Aspirin; Ouabain; Etoposide; Thyroxine; Pravastatin; Glycocholate; Methotrexate; Acetylcholine; Leukotriene B4; Leukotriene C4; 6-Mercaptopurine; Triiodothyronine; Chenodeoxycholate; Cholesterol ester; Estrone 3-sulfate; 1-Methylnicotinamide; beta-D-Glucuronoside; Taurolithocholate sulfate; Dopamine; Lithocholic acid; Deoxycholic acid; Dehydroepiandrosterone sulfate; Taurocholate; Microcystin LR; Taurochenodeoxycholate; Glycochenodeoxycholate; Estradiol-17beta 3-glucuronide; Penicillin G; Thromboxane B2; Quinine; Tetracycline; Rifampicin; Acetaminophen; Aciclovir; Cefazolin; Ceftizoxime; Digoxin; Fexofenadine; Fluvastatin; Indinavir; Lamivudine; Metformin; Valacyclovir; Valproic acid; Vinblastine; Zalcitabine; Zidovudine; Ritonavir; Paclitaxel; Tetraethylammonium; 5-FU; Levofloxacin; Cerivastatin; Estradiol-17beta 3-sulfate; Phalloidin; Ochratoxin A; Topotecan; Docetaxel anhydrous; Glucuronosyletoposide; Adefovir; 1-Methyl-4-phenylpyridinium; Sulfobromophthalein; BQ 123; Cephaloridine; Saquinavir mesylate; Cholecystokinin-8; Morphine-6-glucuronide; Morphine-3-glucuronide

[Related pathways]
Primary bile acid biosynthesis; Endocytosis; Tight junction; Fat digestion and absorption
